MapMan bin: Cell cycle organisation > DNA replication > elongation > DNA-tracking platform > PCNA sliding clamp loader complex > component RFC4
Species: Salvia bowleyana
Database: MapMan bin assignment (PLAZA 5.0)
Identifier: 13.2.3.4.2.4
Parent bin: Cell cycle organisation > DNA replication > elongation > DNA-tracking platform > PCNA sliding clamp loader complex

Genes assigned to this bin (1):
- SalBow7G0673
